Pyridoxal phosphate biosynthesis in Weeksella virosa DSM 16922

Genome GCF_000189415.1 (Bacteroidota); 4 of 8 orthologous groups present.

- dxs, Deoxyxylulose-5-phosphate synthase (COG1154; EC 2.2.1.7): WEEVI_RS06605 (WP_013598375.1, 581 aa)
- pdxA, 4-hydroxy-L-threonine phosphate dehydrogenase PdxA (COG1995; EC 1.1.1.262): WEEVI_RS07455 (WP_013598538.1, 357 aa)
- pdxJ, Pyridoxine 5'-phosphate synthase PdxJ (COG0854; EC 2.6.99.2): WEEVI_RS06685 (WP_013598391.1, 246 aa)
- pdxH, Pyridoxine/pyridoxamine 5'-phosphate oxidase (COG0259; EC 1.4.3.5): WEEVI_RS08475 (WP_013598733.1, 214 aa)
Not found in this genome: PdxB (COG1052), pdxK (COG2240), SNZ1 (COG0214), SNZ2 (COG0311)
